Organism: Oryza brachyantha
Source: MapMan bin assignment (PLAZA 5.0)

Genes assigned to this bin (2):
- LOC102712073 (2-oxoglutarate dehydrogenase, mitochondrial-like)
- OB07G33000

MapMan bin: Cellular respiration > tricarboxylic acid cycle > 2-oxoglutarate dehydrogenase complex > component E1
Identifier: 2.3.4.1
Parent bin: Cellular respiration > tricarboxylic acid cycle > 2-oxoglutarate dehydrogenase complex
